Pantothenate and CoA biosynthesis - Acinetobacter haemolyticus
KEGG pathway ahl00770
Organism: Acinetobacter haemolyticus (Prokaryotes > Bacteria > other Gammaproteobacteria > Acinetobacter)
Derived from the reference map by orthology, which does not show that the pathway is active here.
Class: Metabolism > Metabolism of cofactors and vitamins

## Pantothenate biosynthesis, valine/L-aspartate => pantothenate (module M00119, complete in this genome)
1) L-Valine <=> 3-Methyl-2-oxobutanoic acid. L-Valine + 2-Oxoglutarate <=> 3-Methyl-2-oxobutanoic acid + L-Glutamate (R01214, EC 2.6.1.42). Catalysed by branched-chain amino acid aminotransferase: AHTJS_02895.
2) 3-Methyl-2-oxobutanoic acid => 2-Dehydropantoate. 5,10-Methylenetetrahydrofolate + 3-Methyl-2-oxobutanoic acid + H2O <=> Tetrahydrofolate + 2-Dehydropantoate (R01226, EC 2.1.2.11). Catalysed by 3-methyl-2-oxobutanoate hydroxymethyltransferase: AHTJS_13200.
3) 2-Dehydropantoate <=> (R)-Pantoate. (R)-Pantoate + NADP+ <=> 2-Dehydropantoate + NADPH + H+ (R02472, EC 1.1.1.169). Catalysed by 2-dehydropantoate 2-reductase: AHTJS_08155.
4) New starting compound: L-Aspartate => beta-Alanine. L-Aspartate <=> beta-Alanine + CO2 (R00489, EC 4.1.1.11). Catalysed by aspartate 1-decarboxylase: AHTJS_12155.
5) (R)-Pantoate + beta-Alanine => Pantothenate. ATP + (R)-Pantoate + beta-Alanine <=> AMP + Diphosphate + Pantothenate (R02473, EC 6.3.2.1). Catalysed by pantoate--beta-alanine ligase: AHTJS_13195.

## Coenzyme A biosynthesis, pantothenate => CoA (module M00120, complete in this genome)
1) Pantothenate => D-4'-Phosphopantothenate. ATP + Pantothenate <=> ADP + D-4'-Phosphopantothenate (R03018, EC 2.7.1.33). Catalysed by type III pantothenate kinase: AHTJS_12345.
2) D-4'-Phosphopantothenate => (R)-4'-Phosphopantothenoyl-L-cysteine. CTP + D-4'-Phosphopantothenate + L-Cysteine <=> CMP + Diphosphate + (R)-4'-Phosphopantothenoyl-L-cysteine (R04231, EC 6.3.2.5). Catalysed by phosphopantothenoylcysteine decarboxylase / phosphopantothenate---cysteine ligase: AHTJS_13930.
3) (R)-4'-Phosphopantothenoyl-L-cysteine => Pantetheine 4'-phosphate. (R)-4'-Phosphopantothenoyl-L-cysteine <=> Pantetheine 4'-phosphate + CO2 (R03269, EC 4.1.1.36). Catalysed by phosphopantothenoylcysteine decarboxylase / phosphopantothenate---cysteine ligase: AHTJS_13930.
4) Pantetheine 4'-phosphate <=> Dephospho-CoA. ATP + Pantetheine 4'-phosphate <=> Diphosphate + Dephospho-CoA (R03035, EC 2.7.7.3). Catalysed by pantetheine-phosphate adenylyltransferase: AHTJS_12050.
5) Dephospho-CoA => CoA. ATP + Dephospho-CoA <=> ADP + CoA (R00130, EC 2.7.1.24). Catalysed by dephospho-CoA kinase: AHTJS_14865.

## Further reactions
Pantetheine 4'-phosphate <=> Dephospho-CoA. Dephospho-CoA + H2O <=> Pantetheine 4'-phosphate + AMP (R03036, EC 3.6.1.9). Catalysed by nucleoside triphosphate diphosphatase: AHTJS_13220.
CoA + Apo-[acyl-carrier protein] => Acyl-carrier protein + Adenosine 3',5'-bisphosphate. CoA + Apo-[acyl-carrier protein] <=> Adenosine 3',5'-bisphosphate + Acyl-carrier protein (R01625, EC 2.7.8.-). Catalysed by 4'-phosphopantetheinyl transferase: AHTJS_02835.
Pyruvate => (S)-2-Acetolactate. (S)-2-Acetolactate + CO2 <=> 2 Pyruvate (R00226, EC 2.2.1.6). Catalysed by acetolactate synthase I/II/III large subunit: AHTJS_13820, AHTJS_05520; acetolactate synthase I/III small subunit: AHTJS_13815.
(S)-2-Acetolactate => (R)-2,3-Dihydroxy-3-methylbutanoate. (R)-2,3-Dihydroxy-3-methylbutanoate + NADP+ <=> (S)-2-Acetolactate + NADPH + H+ (R04439, EC 1.1.1.86). Catalysed by ketol-acid reductoisomerase: AHTJS_13810.
(R)-2,3-Dihydroxy-3-methylbutanoate => 3-Methyl-2-oxobutanoic acid. (R)-2,3-Dihydroxy-3-methylbutanoate <=> 3-Methyl-2-oxobutanoic acid + H2O (R04441, EC 4.2.1.9). Catalysed by dihydroxy-acid dehydratase: AHTJS_00155.
Pantetheine => Pantetheine 4'-phosphate. ATP + Pantetheine <=> ADP + Pantetheine 4'-phosphate (R02971, EC 2.7.1.33). Catalysed by type III pantothenate kinase: AHTJS_12345.
N-((R)-Pantothenoyl)-L-cysteine => (R)-4'-Phosphopantothenoyl-L-cysteine. ATP + N-((R)-Pantothenoyl)-L-cysteine <=> ADP + (R)-4'-Phosphopantothenoyl-L-cysteine (R04391, EC 2.7.1.33). Catalysed by type III pantothenate kinase: AHTJS_12345.

## Modules complete in this genome
Valine/isoleucine biosynthesis, pyruvate => valine / 2-oxobutanoate => isoleucine (M00019)
Pantothenate biosynthesis, valine/L-aspartate => pantothenate (M00119)
Coenzyme A biosynthesis, pantothenate => CoA (M00120)
